Organism: Aliivibrio fischeri ES114. Proteins placed by automatic annotation (unreviewed entries).

Sub-pathway: (S)-malate from isocitrate
Step 2 of 2: malate synthase (EC 2.3.3.9). Genes: aceB (VF_1973, Q5E3C8)
  glyoxylate + acetyl-CoA + H2O = (S)-malate + CoA + H(+) [RHEA:18181]

Pathway: glyoxylate cycle (carbohydrate metabolism) in Aliivibrio fischeri ES114.
